Cysteine and methionine metabolism in Hyperthermus butylicus DSM 5456
Subsystem of KBase model GCF_000015145.1, a genome-scale metabolic model of Hyperthermus butylicus DSM 5456. It holds 13 reactions and 11 genes.
The model file names no subsystems; reactions are grouped by the subsystem or pathway that their identifiers have in BiGG, VMH, KEGG or MetaCyc, so a group may be only a fragment of its pathway.

1. O3-acetyl-L-serine:hydrogen-sulfide 2-amino-2-carboxyethyltransferase (rxn00649_c0), EC 2.5.1.47, 2.5.1.65
   H2S + O-Acetyl-L-serine → Acetate + L-Cysteine  (cytosol)
   Genes: HBUT_RS00585 and HBUT_RS08295
   KEGG R00897

2. O-Acetyl-L-homoserine succinate-lyase (adding cysteine) (rxn02302_c0), EC 2.5.1.48
   L-Cysteine + O-Acetyl-L-homoserine ⇌ Acetate + H+ + Cystathionine  (cytosol)
   Genes: HBUT_RS04290
   KEGG R03217

3. O-Succinyl-L-homoserine succinate-lyase (deaminating; 2-oxobutanoate-forming) (rxn00740_c0), EC 2.5.1.48, 4.3.1.-
   H2O + O-Succinyl-L-homoserine → NH3 + Succinate + H+ + 2-Oxobutyrate  (cytosol)
   Genes: HBUT_RS04290
   KEGG R00999

4. S-Adenosyl-L-homocysteine hydrolase (rxn00141_c0), EC 3.3.1.1
   H2O + S-Adenosyl-homocysteine ⇌ Homocysteine + Adenosine  (cytosol)
   Genes: ahcY [HBUT_RS05905]
   KEGG R00192

5. 5-Methyltetrahydropteroyltri-L-glutamate:L-homocysteine S-methyltransferase (rxn03052_c0), EC 2.1.1.14
   Homocysteine + 5-Methyltetrahydropteroyltri-L-glutamate ⇌ L-Methionine + Tetrahydropteroyltri-L-glutamate  (cytosol)
   Genes: HBUT_RS03785 and HBUT_RS03800
   KEGG R04405

6. ATP:L-methionine S-adenosyltransferase (rxn00126_c0), EC 2.5.1.6
   H2O + ATP + L-Methionine → Phosphate + PPi + S-Adenosyl-L-methionine + H+  (cytosol)
   Genes: HBUT_RS00435
   KEGG R00177

7. S-adenosyl-L-methionine carboxy-lyase [(5-deoxy-5-adenosyl)(3-aminopropyl)methylsulfonium-forming] (rxn00127_c0), EC 4.1.1.50
   S-Adenosyl-L-methionine + H+ → CO2 + S-Adenosylmethioninamine  (cytosol)
   Genes: speD [HBUT_RS06165] and speD [HBUT_RS05610]
   KEGG R00178

8. S-Adenosylmethioninamine:putrescine 3-aminopropyltransferase (rxn01406_c0), EC 2.5.1.16
   Putrescine + S-Adenosylmethioninamine → H+ + 5-Methylthioadenosine + Spermidine  (cytosol)
   Genes: speE [HBUT_RS02000] and speE [HBUT_RS00290]
   KEGG R01920

9. S-methyl-5'-thioadenosine:phosphate S-methyl-5-thio-alpha-D-ribosyl-transferase (rxn01022_c0), EC 2.4.2.28
   Phosphate + 5-Methylthioadenosine ⇌ Adenine + methylthioribose-1-phosphate  (cytosol)
   Genes: HBUT_RS00115
   KEGG R01402

10. 5-Methylthio-5-deoxy-D-ribose-1-phosphate ketol-isomerase (rxn03057_c0), EC 5.3.1.23
   methylthioribose-1-phosphate ⇌ methylthioribulose-1-phosphate  (cytosol)
   Genes: mtnA [HBUT_RS05005]
   KEGG R04420

11. S-Methyl-5-thio-D-ribulose-1-phosphate hydro-lyase (rxn05104_c0), EC 4.2.1.109
   methylthioribulose-1-phosphate → H2O + 2,3-diketo5-methylthio-1-phosphopentane  (cytosol)
   KEGG R07392

12. 2-keto-4-methylthiobutyrate transamination (rxn05108_c0), EC 2.6.1.5, 2.6.1.57
   L-Glutamate + 4-methylthio 2-oxobutyrate → 2-Oxoglutarate + L-Methionine  (cytosol)
   KEGG R07396

13. L-Cysteine hydrogen-sulfide-lyase (deaminating; pyruvate-forming) (rxn00566_c0), EC 4.1.99.1, 4.4.1.1, 4.4.1.28
   NH3 + Pyruvate + H+ + H2S → H2O + L-Cysteine  (cytosol)
   KEGG R00782